Organism: Gopherus agassizii. Proteins placed by automatic annotation (unreviewed entries).

Member: carnitine O-palmitoyltransferase (EC 2.3.1.21). Genes: ENSGAGG00000011258.1 (A0A452HJ22)
  (R)-carnitine + hexadecanoyl-CoA = O-hexadecanoyl-(R)-carnitine + CoA [RHEA:12661]
Member: enoyl-CoA hydratase (EC 4.2.1.17); long-chain-3-hydroxyacyl-CoA dehydrogenase (EC 1.1.1.211). Genes: ENSGAGG00000018763.1 (A0A452IDX8)
  a (3S)-3-hydroxyacyl-CoA = a (2E)-enoyl-CoA + H2O [RHEA:16105]
  a 4-saturated-(3S)-3-hydroxyacyl-CoA = a (3E)-enoyl-CoA + H2O [RHEA:20724]
  (3S)-hydroxyhexadecanoyl-CoA + NAD(+) = 3-oxohexadecanoyl-CoA + NADH + H(+) [RHEA:31159]
  (3S)-hydroxydecanoyl-CoA + NAD(+) = 3-oxodecanoyl-CoA + NADH + H(+) [RHEA:31187]
  (3S)-hydroxyhexadecanoyl-CoA = (2E)-hexadecenoyl-CoA + H2O [RHEA:31163]
  (3S)-hydroxyoctanoyl-CoA + NAD(+) = 3-oxooctanoyl-CoA + NADH + H(+) [RHEA:31195]
  (3S)-3-hydroxydodecanoyl-CoA = (2E)-dodecenoyl-CoA + H2O [RHEA:31075]
  (3S)-hydroxytetradecanoyl-CoA + NAD(+) = 3-oxotetradecanoyl-CoA + NADH + H(+) [RHEA:31167]
  (3S)-hydroxyoctanoyl-CoA = (2E)-octenoyl-CoA + H2O [RHEA:31199]
  (3S)-3-hydroxydodecanoyl-CoA + NAD(+) = 3-oxododecanoyl-CoA + NADH + H(+) [RHEA:31179]
  1'-[1,2-di-(9Z,12Z-octadecadienoyl)-sn-glycero-3-phospho]-3'-[1-(9Z,12Z-octadecadienoyl)-sn-glycero-3-phospho]-glycerol + (9Z,12Z)-octadecadienoyl-CoA = 1',3'-bis-[1,2-di-(9Z,12Z-octadecadienoyl)-sn-glycero-3-phospho]-glycerol + CoA [RHEA:43672]
  a long-chain (3S)-3-hydroxy fatty acyl-CoA + NAD(+) = a long-chain 3-oxo-fatty acyl-CoA + NADH + H(+) [RHEA:52656]
  1'-[1,2-di-(9Z,12Z-octadecadienoyl)-sn-glycero-3-phospho]-3'-[1-(9Z,12Z-octadecadienoyl)-sn-glycero-3-phospho]-glycerol + (9Z)-octadecenoyl-CoA = 1'-[1,2-di-(9Z,12Z-octadecadienoyl)-sn-glycero-3-phospho]-3'-[1-(9Z,12Z-octadecadienoyl)-2-(9Z-octadecenoyl)-sn-glycero-3-phospho]-glycerol + CoA [RHEA:43676]
  1'-[1,2-di-(9Z,12Z-octadecadienoyl)-sn-glycero-3-phospho]-3'-[1-(9Z,12Z-octadecadienoyl)-sn-glycero-3-phospho]-glycerol + hexadecanoyl-CoA = 1'-[1,2-di-(9Z,12Z-octadecadienoyl)-sn-glycero-3-phospho]-3'-[1-(9Z,12Z-octadecadienoyl)-2-hexadecanoyl-sn-glycero-3-phospho]-glycerol + CoA [RHEA:43680]
Member: enoyl-CoA hydratase (EC 4.2.1.17); long-chain-3-hydroxyacyl-CoA dehydrogenase (EC 1.1.1.211). Genes: ENSGAGG00000018763.1 (A0A452IDB9)
  a (3S)-3-hydroxyacyl-CoA = a (2E)-enoyl-CoA + H2O [RHEA:16105]
  a 4-saturated-(3S)-3-hydroxyacyl-CoA = a (3E)-enoyl-CoA + H2O [RHEA:20724]
  (3S)-hydroxyhexadecanoyl-CoA + NAD(+) = 3-oxohexadecanoyl-CoA + NADH + H(+) [RHEA:31159]
  (3S)-hydroxydecanoyl-CoA + NAD(+) = 3-oxodecanoyl-CoA + NADH + H(+) [RHEA:31187]
  (3S)-hydroxyhexadecanoyl-CoA = (2E)-hexadecenoyl-CoA + H2O [RHEA:31163]
  (3S)-hydroxyoctanoyl-CoA + NAD(+) = 3-oxooctanoyl-CoA + NADH + H(+) [RHEA:31195]
  (3S)-3-hydroxydodecanoyl-CoA = (2E)-dodecenoyl-CoA + H2O [RHEA:31075]
  (3S)-hydroxyoctanoyl-CoA = (2E)-octenoyl-CoA + H2O [RHEA:31199]
  (3S)-hydroxytetradecanoyl-CoA + NAD(+) = 3-oxotetradecanoyl-CoA + NADH + H(+) [RHEA:31167]
  (3S)-3-hydroxydodecanoyl-CoA + NAD(+) = 3-oxododecanoyl-CoA + NADH + H(+) [RHEA:31179]
  1'-[1,2-di-(9Z,12Z-octadecadienoyl)-sn-glycero-3-phospho]-3'-[1-(9Z,12Z-octadecadienoyl)-sn-glycero-3-phospho]-glycerol + (9Z)-octadecenoyl-CoA = 1'-[1,2-di-(9Z,12Z-octadecadienoyl)-sn-glycero-3-phospho]-3'-[1-(9Z,12Z-octadecadienoyl)-2-(9Z-octadecenoyl)-sn-glycero-3-phospho]-glycerol + CoA [RHEA:43676]
  a long-chain (3S)-3-hydroxy fatty acyl-CoA + NAD(+) = a long-chain 3-oxo-fatty acyl-CoA + NADH + H(+) [RHEA:52656]
  1'-[1,2-di-(9Z,12Z-octadecadienoyl)-sn-glycero-3-phospho]-3'-[1-(9Z,12Z-octadecadienoyl)-sn-glycero-3-phospho]-glycerol + (9Z,12Z)-octadecadienoyl-CoA = 1',3'-bis-[1,2-di-(9Z,12Z-octadecadienoyl)-sn-glycero-3-phospho]-glycerol + CoA [RHEA:43672]
  1'-[1,2-di-(9Z,12Z-octadecadienoyl)-sn-glycero-3-phospho]-3'-[1-(9Z,12Z-octadecadienoyl)-sn-glycero-3-phospho]-glycerol + hexadecanoyl-CoA = 1'-[1,2-di-(9Z,12Z-octadecadienoyl)-sn-glycero-3-phospho]-3'-[1-(9Z,12Z-octadecadienoyl)-2-hexadecanoyl-sn-glycero-3-phospho]-glycerol + CoA [RHEA:43680]
Member: carnitine O-octanoyltransferase (EC 2.3.1.137). Genes: ENSGAGG00000003397.1 (A0A452GQD9)
  octanoyl-CoA + (R)-carnitine = O-octanoyl-(R)-carnitine + CoA [RHEA:17177]
  4,8-dimethylnonanoyl-CoA + (R)-carnitine = O-4,8-dimethylnonanoyl-(R)-carnitine + CoA [RHEA:44860]
Member: 3-hydroxyacyl-CoA dehydrogenase (EC 1.1.1.35); enoyl-CoA hydratase (EC 4.2.1.17); Delta(3)-Delta(2)-enoyl-CoA isomerase (EC 5.3.3.8). Genes: ENSGAGG00000023573.1 (A0A452IY53)
  a (3S)-3-hydroxyacyl-CoA + NAD(+) = a 3-oxoacyl-CoA + NADH + H(+) [RHEA:22432]
  a 4-saturated-(3S)-3-hydroxyacyl-CoA = a (3E)-enoyl-CoA + H2O [RHEA:20724]
  a (3E)-enoyl-CoA = a 4-saturated (2E)-enoyl-CoA [RHEA:45228]
  a (3Z)-enoyl-CoA = a 4-saturated (2E)-enoyl-CoA [RHEA:45900]
  (3S)-hydroxyhexadecanoyl-CoA + NAD(+) = 3-oxohexadecanoyl-CoA + NADH + H(+) [RHEA:31159]
  (3S)-hydroxyhexanoyl-CoA = (2E)-hexenoyl-CoA + H2O [RHEA:30547]
  (3S)-hydroxydecanoyl-CoA = (2E)-decenoyl-CoA + H2O [RHEA:31191]
  (3S)-hydroxydecanoyl-CoA + NAD(+) = 3-oxodecanoyl-CoA + NADH + H(+) [RHEA:31187]
  (3E)-decenoyl-CoA = (2E)-decenoyl-CoA [RHEA:45752]
  (3E)-hexenoyl-CoA = (2E)-hexenoyl-CoA [RHEA:45736]
  (3S)-hydroxyhexadecanoyl-CoA = (2E)-hexadecenoyl-CoA + H2O [RHEA:31163]
  (3E,5Z)-octadienoyl-CoA = (2E,5Z)-octadienoyl-CoA [RHEA:49932]
  (3E,5Z)-tetradecadienoyl-CoA = (2E,5Z)-tetradecadienoyl-CoA [RHEA:47464]
  (3Z)-hexenoyl-CoA = (2E)-hexenoyl-CoA [RHEA:45748]
  (2E)-hexadecenedioyl-CoA + H2O = (3S)-hydroxyhexadecanedioyl-CoA [RHEA:40259]
  (3S)-hydroxyhexadecanedioyl-CoA + NAD(+) = 3-oxohexadecanedioyl-CoA + NADH + H(+) [RHEA:40267]
  (2S,3S)-3-hydroxy-2-methylbutanoyl-CoA = (2E)-2-methylbut-2-enoyl-CoA + H2O [RHEA:31119]
Member. Genes: ENSGAGG00000009073.1 (A0A452HAK2), ENSGAGG00000022685.1 (A0A452IU69), ENSGAGG00000025466.1 (A0A452J622)
  4,8-dimethylnonanoyl-CoA + (R)-carnitine = O-4,8-dimethylnonanoyl-(R)-carnitine + CoA [RHEA:44860]
Member. Genes: ENSGAGG00000008383.1 (A0A452H7T8)
  (3E,5Z)-octadienoyl-CoA = (2E,4E)-octadienoyl-CoA [RHEA:45244]
  (3E,5Z,8Z,11Z,14Z)-eicosapentaenoyl-CoA = (2E,4E,8Z,11Z,14Z)-eicosapentaenoyl-CoA [RHEA:45224]
Other members. Genes: ENSGAGG00000008383.1 (A0A452H7S7), ENSGAGG00000024484.1 (A0A452J224)

Pathway: fatty acid beta-oxidation (lipid metabolism) in Gopherus agassizii.
